Organism: Thalassovita litoralis. Proteins placed by automatic annotation (unreviewed entries).

Member: L-erythrulose-1-phosphate isomerase (EC 5.3.1.33). Genes: tpiA (SAMN06265173_13914, A0A521FQR3)
  L-erythrulose 1-phosphate = D-erythrulose 4-phosphate [RHEA:49588]

Pathway: erythritol degradation (carbohydrate metabolism) in Thalassovita litoralis.
